Organism: Brockia lithotrophica. Proteins placed by automatic annotation (unreviewed entries).

Sub-pathway: 1-deoxy-D-xylulose 5-phosphate from D-glyceraldehyde 3-phosphate and pyruvate
Step 1 of 1: 1-deoxy-D-xylulose-5-phosphate synthase (EC 2.2.1.7). Genes: dxs (C7438_0371, A0A660LAV1)
  D-glyceraldehyde 3-phosphate + pyruvate + H(+) = 1-deoxy-D-xylulose 5-phosphate + CO2 [RHEA:12605]

Pathway: 1-deoxy-D-xylulose 5-phosphate biosynthesis (metabolic intermediate biosynthesis) in Brockia lithotrophica.
